A KEGG organism pathway
Organism: Shewanella mangrovisoli (Prokaryotes > Bacteria > other Gammaproteobacteria > Shewanella)
Derived from the reference map by orthology, which does not show that the pathway is active here.

Genes
- K0H60_11505: D-alanine--D-alanine ligase [K01921; EC 6.3.2.4]
- alr (K0H60_03855): alanine racemase [K01775; EC 5.1.1.1]
- murF (K0H60_18810): UDP-N-acetylmuramoyl-tripeptide--D-alanyl-D-alanine ligase [K01929; EC 6.3.2.10]
- mraY (K0H60_18805): phospho-N-acetylmuramoyl-pentapeptide-transferase [K01000; EC 2.7.8.13]
- murG (K0H60_18790): undecaprenyldiphospho-muramoylpentapeptide beta-N-acetylglucosaminyltransferase [K02563; EC 2.4.1.227]

This pathway is Vancomycin resistance - Shewanella mangrovisoli.
KEGG pathway smay01502
Class: Human Diseases > Drug resistance: antimicrobial
